# Lysine biosynthesis - Sulfuracidifex tepidarius
KEGG pathway step00300
Organism: Sulfuracidifex tepidarius (Prokaryotes > Archaea > Thermoproteota > Sulfuracidifex)
Derived from the reference map by orthology, which does not show that the pathway is active here.
Class: Metabolism > Amino acid metabolism

## Lysine biosynthesis, mediated by LysW, 2-aminoadipate => lysine (module M00031, complete in this genome)
1. L-2-Aminoadipate => LysW-gamma-L-alpha-aminoadipate. L-2-Aminoadipate + alpha-Aminoadipate carrier protein LysW + ATP <=> LysW-gamma-L-alpha-aminoadipate + ADP + Orthophosphate (R09775, EC 6.3.2.43). Catalysed by [lysine-biosynthesis-protein LysW]---L-2-aminoadipate ligase: IC006_1906.
2. LysW-gamma-L-alpha-aminoadipate => LysW-gamma-L-alpha-aminoadipyl 6-phosphate. LysW-gamma-L-alpha-aminoadipate + ATP <=> LysW-gamma-L-alpha-aminoadipyl 6-phosphate + ADP (R09776, EC 2.7.2.17). Catalysed by [amino group carrier protein]-L-2-aminoadipate/L-glutamate 6-kinase: IC006_1903.
3. LysW-gamma-L-alpha-aminoadipyl 6-phosphate => LysW-gamma-L-alpha-aminoadipate 6-semialdehyde. LysW-gamma-L-alpha-aminoadipyl 6-phosphate + NADPH + H+ <=> LysW-gamma-L-alpha-aminoadipate 6-semialdehyde + NADP+ + Orthophosphate (R09777, EC 1.2.1.103). Catalysed by [amino group carrier protein]-6-phospho-L-2-aminoadipate/5-phospho-L-glutamate reductase: IC006_1902.
4. LysW-gamma-L-alpha-aminoadipate 6-semialdehyde => LysW-gamma-L-lysine. LysW-gamma-L-alpha-aminoadipate 6-semialdehyde + L-Glutamate <=> LysW-gamma-L-lysine + 2-Oxoglutarate (R09778, EC 2.6.1.118). Catalysed by [amino-group carrier protein]-gamma-(L-lysyl/L-ornithyl)-L-glutamate aminotransferase: IC006_1907.
5. LysW-gamma-L-lysine => L-Lysine. LysW-gamma-L-lysine + H2O <=> L-Lysine + alpha-Aminoadipate carrier protein LysW (R09779, EC 3.5.1.130). Catalysed by [amino group carrier protein]-lysine/ornithine hydrolase: IC006_1908.

## Further reactions
2-Oxoadipate <=> L-2-Aminoadipate. L-2-Aminoadipate + 2-Oxoglutarate <=> 2-Oxoadipate + L-Glutamate (R01939, EC 2.6.1.39). Catalysed by 2-aminoadipate transaminase: IC006_1941, IC006_2439.
L-Aspartate => 4-Phospho-L-aspartate. ATP + L-Aspartate <=> ADP + 4-Phospho-L-aspartate (R00480, EC 2.7.2.4). Catalysed by aspartate kinase: IC006_1123.
4-Phospho-L-aspartate => L-Aspartate 4-semialdehyde. L-Aspartate 4-semialdehyde + Orthophosphate + NADP+ <=> 4-Phospho-L-aspartate + NADPH + H+ (R02291, EC 1.2.1.11). Catalysed by aspartate-semialdehyde dehydrogenase: IC006_1124.
L-Aspartate 4-semialdehyde => (2S,4S)-4-Hydroxy-2,3,4,5-tetrahydrodipicolinate. L-Aspartate 4-semialdehyde + Pyruvate <=> (2S,4S)-4-Hydroxy-2,3,4,5-tetrahydrodipicolinate + H2O (R10147, EC 4.3.3.7). Catalysed by 4-hydroxy-tetrahydrodipicolinate synthase: IC006_2699.
N-Succinyl-LL-2,6-diaminoheptanedioate => LL-2,6-Diaminoheptanedioate. N-Succinyl-LL-2,6-diaminoheptanedioate + H2O <=> Succinate + LL-2,6-Diaminoheptanedioate (R02734, EC 3.5.1.18). Catalysed by succinyl-diaminopimelate desuccinylase: IC006_2146.
L-Homoserine <=> L-Aspartate 4-semialdehyde. L-Homoserine + NAD+ <=> L-Aspartate 4-semialdehyde + NADH + H+ (R01773, EC 1.1.1.3). Catalysed by homoserine dehydrogenase: IC006_1375.
L-Homoserine <=> L-Aspartate 4-semialdehyde. L-Homoserine + NADP+ <=> L-Aspartate 4-semialdehyde + NADPH + H+ (R01775, EC 1.1.1.3). Catalysed by homoserine dehydrogenase: IC006_1375.

## Other genes on the map
IC006_1905: Alpha-aminoadipate/glutamate carrier protein LysW [K05826]

## Modules complete in this genome
Lysine biosynthesis, mediated by LysW, 2-aminoadipate => lysine (M00031)
